glucosinolate biosynthesis from homomethionine

Organism: Zea mays Il14H
Source: MaizeGDB_E2P2_Il14H E2P2 pathway table (computationally predicted pathway/genome database)

Steps:
1. L-homomethionine + 2 dioxygen + 2 reduced [NADPH-hemoprotein reductase] => (E)-4-(methylthio)-butanaldoxime + CO2 + 3 H2O + 2 oxidized [NADPH-hemoprotein reductase] (EC 1.14.14; RXN-2206)
   no enzyme is linked to this step in the database
2. (E)-4-(methylthio)-butanaldoxime + dioxygen + a reduced [NADPH-hemoprotein reductase] => 1-aci-nitro-4-(methylsulfanyl)butane + H2O + an oxidized [NADPH-hemoprotein reductase] (RXN-11414)
   no enzyme is linked to this step in the database
3. 1-aci-nitro-4-(methylsulfanyl)butane + glutathione => (E)-1-(glutathion-S-yl)-N-hydroxy-ω-(methylsulfanyl)butan-1-imine + H2O (RXN-11422; spontaneous)
4. (E)-1-(glutathion-S-yl)-N-hydroxy-ω-(methylsulfanyl)butan-1-imine + H2O => (E)-1-(L-cysteinylglycin-S-yl)-N-hydroxy-ω-(methylsulfanyl)butan-1-imine + L-glutamate (EC 3.4.19.16; RXN-11430)
   enzyme: glucosinolate gamma-glutamyl hydrolase, encoded by Zm00028ab054030, Zm00028ab101700, Zm00028ab212530, Zm00028ab223380
5. (E)-1-(L-cysteinylglycin-S-yl)-N-hydroxy-ω-(methylsulfanyl)butan-1-imine + H2O => 4-(methylthio)butyl-thiohydroximate + L-seryl-glycine (EC 4.4.1; RXN-11438)
   no enzyme is linked to this step in the database
6. UDP-α-D-glucose + 4-(methylthio)butyl-thiohydroximate => H+ + 3-(methylthio)propyl-desulfoglucosinolate + UDP (EC 2.4.1.195; RXN-2208)
   no enzyme is linked to this step in the database
7. 3-(methylthio)propyl-desulfoglucosinolate + 3'-phosphoadenylyl-sulfate => adenosine 3',5'-bisphosphate + H+ + glucoiberverin (EC 2.8.2; RXN-2209)
   enzyme: enzyme, encoded by Zm00028ab053800, Zm00028ab053810
8. glucoiberverin + dioxygen + NADPH + H+ => glucoiberin + NADP+ + H2O (EC 1.14.13.237; RXN-2221)
   enzyme: aliphatic glucosinolate S-oxygenase, encoded by Zm00028ab000450, Zm00028ab023050, Zm00028ab023470, Zm00028ab202420, Zm00028ab306280
9. glucoiberin + dioxygen + H2O => 3-hydroxypropyl-glucosinolate + methanesulfonate + H+ (EC 1.14.11; RXN-2223)
   no enzyme is linked to this step in the database
10. 3-hydroxypropyl-glucosinolate + sinapoyl-CoA => 3-sinapoyloxypropylglucosinolate + coenzyme A (RXN-11445)
   no enzyme is linked to this step in the database
11. 3-hydroxypropyl-glucosinolate + benzoyl-CoA => glucomalcommin + coenzyme A (RXN-2224)
   no enzyme is linked to this step in the database
   follows step 9
12. glucoiberin + dioxygen => H+ + sinigrin + methanesulfonate (EC 1.14.11; RXN-2222)
   no enzyme is linked to this step in the database
   follows step 8

Genes (11): Zm00028ab054030, Zm00028ab101700, Zm00028ab212530, Zm00028ab223380, Zm00028ab053800, Zm00028ab053810, Zm00028ab000450, Zm00028ab023050, Zm00028ab023470, Zm00028ab202420, Zm00028ab306280

Identifier: PWY-1187
Pathway class: Glucosinolate Biosynthesis
Linked pathways: L-homomethionine -> L-homomethionine biosynthesis
Evidence in the reference record: experimental
References: PMID 12049923, 11402209, 19483696, 20303821, 12970475

Summary (from the reference record of this pathway):
Glucosinolates are nitrogen and sulfur containing secondary metabolites found mainly in the order Capparales, which includes crop plants such as oilseed rape, and the model plant Arabidopsis of the Brassicaceae family. Glucosinolates play an important role in plant defense. They also give the typical sharp taste and odor to many members of the Brassicaceae family such as mustard. Glucosinolates are derived from amino acids including methionine, phenylalanine and tyrosine, or tryptophan and are grouped into aliphatic, aromatic, and indolic glucosinolates, respectively. Most of our knowledge on glucosinolate metabolism came from studies in Arabidopsis. Arabidopsis accumulates over 30 different glucosinolates, of which the majority are aliphatic glucosinolates derived from chain elongated methionine (range from homomethionine to hexahomomethionine). The profile of these glucosinolates varies a lot among Arabidopsis ecotypes, a result of allelic variation of the genes involved in glucosinolate biosynthesis. The depicted pathway only illustrates one example of methionine-derived glucosinolates, specifically homomethione-derived (example here is a C3 glucosinolate; C3 referring to the number of methylene groups in the side chain). It should be noted that chain-elongated methiones are converted to their corresponding glucosinolates in a similar fashion. The conversion of aldoxime to thiohydroximate in glucosinolate biosynthesis involves the incorporation of reduced sulfur. Cysteine was previously suggested to be the sulfur-donor. Recent evidence indicates, however, glutathione is more likely to be the sulfur-donating molecule [PMID 19483696].
